# Phagosome - Fusarium falciforme
KEGG pathway ffc04145
Organism: Fusarium falciforme (Eukaryotes > Fungi > Ascomycetes > Sordariomycetes)
Derived from the reference map by orthology, which does not show that the pathway is active here.
Class: Cellular Processes > Transport and catabolism

Phagocytosis is the process of taking in relatively large particles by a cell, and is a central mechanism in the tissue remodeling, inflammation, and defense against infectious agents. A phagosome is formed when the specific receptors on the phagocyte surface recognize ligands on the particle surface. After formation, nascent phagosomes progressively acquire digestive characteristics. This maturation of phagosomes involves regulated interaction with the other membrane organelles, including recycling endosomes, late endosomes and lysosomes. The fusion of phagosomes and lysosomes releases toxic products that kill most bacteria and degrade them into fragments. However, some bacteria have strategies to escape the bactericidal mechanisms associated with phagocytosis and survive within host phagocytes.

Interactions and regulation (reference wiring, genes placed by orthology)
- NCS54_00147900 [RAB5B] binds NCS54_00399700 [PIK3C3].

Genes
- NCS54_01170300: Protein transport protein SEC22 [K08517]
- NCS54_00147900: Hypothetical protein [K07888]
- NCS54_00399700: Phosphatidylinositol 3-kinase VPS34 [K00914; EC 2.7.1.137]
- NCS54_00413300: Vacuolar protein sorting-associated protein 27 [K12182]
- NCS54_01152300: H(+)-transporting two-sector ATPase [K02145; EC 7.1.2.2]
- NCS54_00128800: Vacuolar proton pump subunit
- NCS54_00052300: V-type proton ATPase subunit
